Lysine degradation - Pusillimonas sp. T7-7
KEGG pathway put00310
Organism: Pusillimonas sp. T7-7 (Prokaryotes > Bacteria > Betaproteobacteria > Pusillimonas)
Genes are placed on KEGG's reference pathway by orthology. The organism may not use every step.
Only part of this genome's gene assignments is listed here.
Class: Metabolism > Amino acid metabolism

[Reactions]
* 5-Oxopentanoate <=> Glutarate. 5-Oxopentanoate + NAD+ + H2O <=> Glutarate + NADH + H+ (R02401, EC 1.2.1.20). Catalysed by succinate-semialdehyde dehydrogenase / glutarate-semialdehyde dehydrogenase: PT7_0453, PT7_2226, PT7_2882, PT7_3457.
* Glutarate => Glutaryl-CoA. Glutarate + Succinyl-CoA <=> Glutaryl-CoA + Succinate (R13035, EC 2.8.3.-). Catalysed by glutaryl-CoA transferase: PT7_2425.
* Glutaryl-CoA => Crotonoyl-CoA. Glutaryl-CoA + Electron-transferring flavoprotein <=> Crotonoyl-CoA + Reduced electron-transferring flavoprotein + CO2 (R02488, EC 1.3.8.6). Catalysed by glutaryl-CoA dehydrogenase: PT7_2039.
* Crotonoyl-CoA => (S)-3-Hydroxybutanoyl-CoA. (S)-3-Hydroxybutanoyl-CoA <=> Crotonoyl-CoA + H2O (R03026, EC 4.2.1.17). Catalysed by enoyl-CoA hydratase: PT7_2442; 3-hydroxyacyl-CoA dehydrogenase / enoyl-CoA hydratase / 3-hydroxybutyryl-CoA epimerase: PT7_2884.
* (S)-3-Hydroxybutanoyl-CoA <=> Acetoacetyl-CoA. (S)-3-Hydroxybutanoyl-CoA + NAD+ <=> Acetoacetyl-CoA + NADH + H+ (R01975, EC 1.1.1.35). Catalysed by 3-hydroxyacyl-CoA dehydrogenase / enoyl-CoA hydratase / 3-hydroxybutyryl-CoA epimerase: PT7_2884.
* Acetoacetyl-CoA => Acetyl-CoA. 2 Acetyl-CoA <=> CoA + Acetoacetyl-CoA (R00238, EC 2.3.1.9). Catalysed by acetyl-CoA C-acetyltransferase: PT7_0495, PT7_0998, PT7_2883, PT7_3027.
* Delta1-Piperideine-2-carboxylate => L-Pipecolate. L-Pipecolate + NADP+ <=> Delta1-Piperideine-2-carboxylate + NADPH + H+ (R02203, EC 1.5.1.21). Catalysed by delta1-piperideine-2-carboxylate reductase: PT7_1266.
* [Dihydrolipoyllysine-residue succinyltransferase] S-glutaryldihydrolipoyllysine => Glutaryl-CoA. Glutaryl-CoA + Enzyme N6-(dihydrolipoyl)lysine <=> CoA + [Dihydrolipoyllysine-residue succinyltransferase] S-glutaryldihydrolipoyllysine (R02571, EC 2.3.1.61). Catalysed by 2-oxoglutarate dehydrogenase E2 component (dihydrolipoamide succinyltransferase): PT7_0430.
* Enzyme N6-(dihydrolipoyl)lysine => Enzyme N6-(lipoyl)lysine. Enzyme N6-(dihydrolipoyl)lysine + NAD+ <=> Enzyme N6-(lipoyl)lysine + NADH + H+ (R07618, EC 1.8.1.4). Catalysed by dihydrolipoyl dehydrogenase: PT7_0431, PT7_0839, PT7_1009, PT7_1018, PT7_2789.
* D-Lysine <=> 6-Amino-2-oxohexanoate. D-Lysine + 2-Oxo acid <=> 6-Amino-2-oxohexanoate + D-Amino acid (R02851, EC 2.6.1.21). Catalysed by D-alanine transaminase: PT7_3258.
* 4-Trimethylammoniobutanal => 4-Trimethylammoniobutanoate. 4-Trimethylammoniobutanal + NAD+ + H2O <=> 4-Trimethylammoniobutanoate + NADH + H+ (R03283, EC 1.2.1.3). Catalysed by aldehyde dehydrogenase (NAD+): PT7_1592, PT7_3042.
